Pathway: Histidine metabolism - Coniophora puteana
KEGG pathway cput00340
Organism: Coniophora puteana (Eukaryotes > Fungi > Basidiomycetes > Agaricomycetes)
Genes are placed on KEGG's reference pathway by orthology. The organism may not use every step.
Class: Metabolism > Amino acid metabolism

[Ergothioneine biosynthesis, fungi, histidine => ergothioneine (module M01061, complete in this genome)]
1. L-Histidine => Hercynine. L-Histidine + 3 S-Adenosyl-L-methionine + H+ <=> Hercynine + 3 S-Adenosyl-L-homocysteine (R01169, EC 2.1.1.44). Catalysed by L-histidine Nalpha-methyltransferase / hercynylcysteine S-oxide synthase: CONPUDRAFT_85801, CONPUDRAFT_77468.
2. Hercynine => S-(Hercyn-2-yl)-L-cysteine S-oxide. Hercynine + L-Cysteine + Oxygen <=> S-(Hercyn-2-yl)-L-cysteine S-oxide + H2O (R11014, EC 1.21.3.10). Catalysed by L-histidine Nalpha-methyltransferase / hercynylcysteine S-oxide synthase: CONPUDRAFT_85801, CONPUDRAFT_77468.
3. S-(Hercyn-2-yl)-L-cysteine S-oxide => Ergothioneine. S-(Hercyn-2-yl)-L-cysteine S-oxide + Reduced acceptor <=> Ergothioneine + Pyruvate + Ammonia + Acceptor (R11023, EC 4.4.1.36). Catalysed by hercynylcysteine S-oxide lyase: CONPUDRAFT_100410, CONPUDRAFT_100373, CONPUDRAFT_140832.

[Histidine biosynthesis, PRPP => histidine (module M00026, partly present)]
1. 5-Phospho-alpha-D-ribose 1-diphosphate <=> 1-(5-Phospho-D-ribosyl)-ATP. 1-(5-Phospho-D-ribosyl)-ATP + Diphosphate <=> ATP + 5-Phospho-alpha-D-ribose 1-diphosphate (R01071, EC 2.4.2.17). Catalysed by ATP phosphoribosyltransferase: CONPUDRAFT_104908.
2. 1-(5-Phospho-D-ribosyl)-ATP => Phosphoribosyl-AMP. 1-(5-Phospho-D-ribosyl)-ATP + H2O <=> Phosphoribosyl-AMP + Diphosphate (R04035, EC 3.6.1.31). Catalysed by phosphoribosyl-ATP pyrophosphohydrolase / phosphoribosyl-AMP cyclohydrolase / histidinol dehydrogenase: CONPUDRAFT_81683.
3. Phosphoribosyl-AMP => 5-(5-Phospho-D-ribosylaminoformimino)-1-(5-phosphoribosyl)-imidazole-4-carboxamide. Phosphoribosyl-AMP + H2O <=> 5-(5-Phospho-D-ribosylaminoformimino)-1-(5-phosphoribosyl)-imidazole-4-carboxamide (R04037, EC 3.5.4.19). Catalysed by phosphoribosyl-ATP pyrophosphohydrolase / phosphoribosyl-AMP cyclohydrolase / histidinol dehydrogenase: CONPUDRAFT_81683.
4. 5-(5-Phospho-D-ribosylaminoformimino)-1-(5-phosphoribosyl)-imidazole-4-carboxamide <=> N-(5'-Phospho-D-1'-ribulosylformimino)-5-amino-1-(5''-phospho-D-ribosyl)-4-imidazolecarboxamide (R04640, EC 5.3.1.16). Catalysed by phosphoribosylformimino-5-aminoimidazole carboxamide ribotide isomerase: CONPUDRAFT_64642.
5. N-(5'-Phospho-D-1'-ribulosylformimino)-5-amino-1-(5''-phospho-D-ribosyl)-4-imidazolecarboxamide => D-erythro-1-(Imidazol-4-yl)glycerol 3-phosphate. N-(5'-Phospho-D-1'-ribulosylformimino)-5-amino-1-(5''-phospho-D-ribosyl)-4-imidazolecarboxamide + L-Glutamine <=> D-erythro-1-(Imidazol-4-yl)glycerol 3-phosphate + 1-(5'-Phosphoribosyl)-5-amino-4-imidazolecarboxamide + L-Glutamate (R04558, EC 4.3.2.10). Catalysed by imidazole glycerol-phosphate synthase: CONPUDRAFT_86721.
6. D-erythro-1-(Imidazol-4-yl)glycerol 3-phosphate => 3-(Imidazol-4-yl)-2-oxopropyl phosphate. Reaction R03457. No gene is listed for this step.
7. 3-(Imidazol-4-yl)-2-oxopropyl phosphate <=> L-Histidinol phosphate. L-Histidinol phosphate + 2-Oxoglutarate <=> 3-(Imidazol-4-yl)-2-oxopropyl phosphate + L-Glutamate (R03243, EC 2.6.1.9). Catalysed by histidinol-phosphate aminotransferase: CONPUDRAFT_157286.
8. L-Histidinol phosphate => L-Histidinol. L-Histidinol phosphate + H2O <=> L-Histidinol + Orthophosphate (R03013, EC 3.1.3.15). Catalysed by histidinol-phosphatase (PHP family): CONPUDRAFT_67975.
9. L-Histidinol => L-Histidinal. L-Histidinol + NAD+ <=> L-Histidinal + NADH + H+ (R03012, EC 1.1.1.23). Catalysed by phosphoribosyl-ATP pyrophosphohydrolase / phosphoribosyl-AMP cyclohydrolase / histidinol dehydrogenase: CONPUDRAFT_81683.
10. L-Histidinal => L-Histidine. L-Histidinal + H2O + NAD+ <=> L-Histidine + NADH + H+ (R01163, EC 1.1.1.23). Catalysed by phosphoribosyl-ATP pyrophosphohydrolase / phosphoribosyl-AMP cyclohydrolase / histidinol dehydrogenase: CONPUDRAFT_81683.

[Further reactions]
* Imidazole-4-acetaldehyde => Imidazole-4-acetate. Imidazole-4-acetaldehyde + NAD+ + H2O <=> Imidazole-4-acetate + NADH + H+ (R04065, EC 1.2.1.3). Catalysed by aldehyde dehydrogenase (NAD+): CONPUDRAFT_112026, CONPUDRAFT_67148, CONPUDRAFT_84755, CONPUDRAFT_130377, CONPUDRAFT_85744, CONPUDRAFT_81879, CONPUDRAFT_83133, CONPUDRAFT_83137, CONPUDRAFT_85182, CONPUDRAFT_61169; aldehyde dehydrogenase family 7 member A1: CONPUDRAFT_106150.
* Carnosine => beta-Alanyl-N(pi)-methyl-L-histidine. S-Adenosyl-L-methionine + Carnosine <=> S-Adenosyl-L-homocysteine + beta-Alanyl-N(pi)-methyl-L-histidine (R02144, EC 2.1.1.22). Catalysed by carnosine N-methyltransferase: CONPUDRAFT_106078.

[Modules complete in this genome]
* Ergothioneine biosynthesis, fungi, histidine => ergothioneine (M01061)
